Archaeal ribosomal proteins in Thermincola potens JR

Genome GCF_000092945.1 (Clostridia); 3 of 33 orthologous groups present.

- Rpl7Ae, Ribosomal protein L7Ae (RNA K-turn-binding protein) (COG1358): THERJR_RS01545 (WP_013119202.1, 83 aa), THERJR_RS06960 (WP_013120250.1, 102 aa)
- RPL14A, Ribosomal protein L14E/L6E/L27E (COG2163): THERJR_RS01685 (WP_013119229.1, 93 aa)
- RPL40A, Ribosomal protein L40E (COG1552): THERJR_RS02200 (WP_013119333.1, 88 aa)
Not found in this genome: RPP1A (COG2058), RPL13 (COG4352), RPL15A (COG1632), RPL18A (COG1727), RPL19A (COG2147), RPL20A (COG2157), RPL21A (COG2139), RPL24A (COG2075), RPL30E (COG1911), RPL31A (COG2097), Rpl32e (COG1717), RPL34A (COG2174), Rpl35A (COG2451), RPL43A (COG1997), RPL37A (COG2126), RPL39 (COG2167), RPL42A (COG1631), RPS3A (COG1890), RPS4A (COG1471), RPS6A (COG2125), RPS8A (COG2007), RPS17A (COG1383), RPS19A (COG2238), RPS24A (COG2004), RPS25 (COG4901), RPS26B (COG4830), RPS27ae (COG1998), RPS27A (COG2051), RPS28A (COG2053), RPS30 (COG4919)
